Histidine metabolism - Kangiella koreensis
KEGG pathway kko00340
Organism: Kangiella koreensis (Prokaryotes > Bacteria > other Gammaproteobacteria > Kangiella)
Derived from the reference map by orthology, which does not show that the pathway is active here.
Class: Metabolism > Amino acid metabolism

Histidine degradation, histidine => N-formiminoglutamate => glutamate (module M00045, complete in this genome):
1. L-Histidine => Urocanate. L-Histidine <=> Urocanate + Ammonia (R01168, EC 4.3.1.3). Catalysed by histidine ammonia-lyase: Kkor_1533, Kkor_2580.
2. Urocanate => 4-Imidazolone-5-propanoate. 4-Imidazolone-5-propanoate <=> Urocanate + H2O (R02914, EC 4.2.1.49). Catalysed by urocanate hydratase: Kkor_1532.
3. 4-Imidazolone-5-propanoate => N-Formimino-L-glutamate. 4-Imidazolone-5-propanoate + H2O <=> N-Formimino-L-glutamate (R02288, EC 3.5.2.7). Catalysed by imidazolonepropionase: Kkor_1528.
4. N-Formimino-L-glutamate => N-Formyl-L-glutamate. N-Formimino-L-glutamate + H2O <=> N-Formyl-L-glutamate + Ammonia (R02286, EC 3.5.3.13). Catalysed by formimidoylglutamate deiminase: Kkor_1527.
5. N-Formyl-L-glutamate => L-Glutamate. N-Formyl-L-glutamate + H2O <=> Formate + L-Glutamate (R00525, EC 3.5.1.68). Catalysed by N-formylglutamate deformylase: Kkor_1530.

Histidine biosynthesis, PRPP => histidine (module M00026, partly present):
1. 5-Phospho-alpha-D-ribose 1-diphosphate <=> 1-(5-Phospho-D-ribosyl)-ATP. 1-(5-Phospho-D-ribosyl)-ATP + Diphosphate <=> ATP + 5-Phospho-alpha-D-ribose 1-diphosphate (R01071, EC 2.4.2.17). Catalysed by ATP phosphoribosyltransferase: Kkor_0854.
2. 1-(5-Phospho-D-ribosyl)-ATP => Phosphoribosyl-AMP. Reaction R04035. No gene is listed for this step.
3. Phosphoribosyl-AMP => 5-(5-Phospho-D-ribosylaminoformimino)-1-(5-phosphoribosyl)-imidazole-4-carboxamide. Reaction R04037. No gene is listed for this step.
4. 5-(5-Phospho-D-ribosylaminoformimino)-1-(5-phosphoribosyl)-imidazole-4-carboxamide => N-(5'-Phospho-D-1'-ribulosylformimino)-5-amino-1-(5''-phospho-D-ribosyl)-4-imidazolecarboxamide. Reaction R04640. No gene is listed for this step.
5. N-(5'-Phospho-D-1'-ribulosylformimino)-5-amino-1-(5''-phospho-D-ribosyl)-4-imidazolecarboxamide => D-erythro-1-(Imidazol-4-yl)glycerol 3-phosphate. N-(5'-Phospho-D-1'-ribulosylformimino)-5-amino-1-(5''-phospho-D-ribosyl)-4-imidazolecarboxamide + L-Glutamine <=> D-erythro-1-(Imidazol-4-yl)glycerol 3-phosphate + 1-(5'-Phosphoribosyl)-5-amino-4-imidazolecarboxamide + L-Glutamate (R04558, EC 4.3.2.10). Catalysed by imidazole glycerol-phosphate synthase subunit HisF: Kkor_0858; imidazole glycerol-phosphate synthase subunit HisH: Kkor_0857.
6. D-erythro-1-(Imidazol-4-yl)glycerol 3-phosphate => 3-(Imidazol-4-yl)-2-oxopropyl phosphate. D-erythro-1-(Imidazol-4-yl)glycerol 3-phosphate <=> 3-(Imidazol-4-yl)-2-oxopropyl phosphate + H2O (R03457, EC 4.2.1.19). Catalysed by imidazoleglycerol-phosphate dehydratase: Kkor_0856.
7. 3-(Imidazol-4-yl)-2-oxopropyl phosphate <=> L-Histidinol phosphate. L-Histidinol phosphate + 2-Oxoglutarate <=> 3-(Imidazol-4-yl)-2-oxopropyl phosphate + L-Glutamate (R03243, EC 2.6.1.9). Catalysed by histidinol-phosphate aminotransferase: Kkor_0855, Kkor_0896.
8. L-Histidinol phosphate => L-Histidinol. Reaction R03013. No gene is listed for this step.
9. L-Histidinol => L-Histidinal. L-Histidinol + NAD+ <=> L-Histidinal + NADH + H+ (R03012, EC 1.1.1.23). Catalysed by histidinol dehydrogenase: Kkor_0860.
10. L-Histidinal => L-Histidine. L-Histidinal + H2O + NAD+ <=> L-Histidine + NADH + H+ (R01163, EC 1.1.1.23). Catalysed by histidinol dehydrogenase: Kkor_0860.

Further reactions:
- L-Glutamate + L-Cysteine => gamma-L-Glutamyl-L-cysteine. ATP + L-Glutamate + L-Cysteine <=> ADP + Orthophosphate + gamma-L-Glutamyl-L-cysteine (R00894, EC 6.3.2.2). Catalysed by glutamate---cysteine ligase: Kkor_0816.
- L-Histidine => Hercynine. L-Histidine + 3 S-Adenosyl-L-methionine + H+ <=> Hercynine + 3 S-Adenosyl-L-homocysteine (R01169, EC 2.1.1.44). Catalysed by L-histidine Nalpha-methyltransferase: Kkor_1234.
- N-Formyl-L-aspartate => L-Aspartate. N-Formyl-L-aspartate + H2O <=> Formate + L-Aspartate (R00526, EC 3.5.1.15). Catalysed by aspartoacylase: Kkor_2505.

Modules complete in this genome:
- Histidine degradation, histidine => N-formiminoglutamate => glutamate (M00045)
